Chromatin organisation > post-translational histone modification > histone acetylation > NuA4 histone acetyltransferase complex > module shared with NuA4/SWR1 complexes > recruitment factor component SWC4
Schrenkiella parvula, MapMan bin assignment (PLAZA 5.0)

Identifier: 12.3.1.1.5.3
Parent bin: Chromatin organisation > post-translational histone modification > histone acetylation > NuA4 histone acetyltransferase complex > module shared with NuA4/SWR1 complexes

Genes assigned to this bin (1):
- Sp4g29200
